Organism: Citrullus lanatus subsp. vulgaris cv. Charleston Gray
Source: WatermelonCyc enzyme list, placed on PMN pathways by enzyme name (computationally predicted pathway/genome database)

Steps:
1. S-adenosyl-L-methionine + H+ => S-adenosyl 3-(methylsulfanyl)propylamine + CO2 (EC 4.1.1.50)
   enzyme: S-adenosylmethionine decarboxylase, encoded by CLCG06G005640, CLCG11G012720
2. spermidine + S-adenosyl 3-(methylsulfanyl)propylamine => H+ + spermine + S-methyl-5'-thioadenosine (EC 2.5.1.22)
   enzyme: spermine synthase, encoded by CLCG08G009870, CLCG05G008810

Genes (4): CLCG06G005640, CLCG11G012720, CLCG08G009870, CLCG05G008810

The pathway described above is: spermine biosynthesis

Identifier: ARGSPECAT-PWY
Pathway class: Amide, Amidine, Amine, and Polyamine Biosynthesis
Part of: superpathway of polyamine biosynthesis
Linked pathways: spermine -> β-alanine biosynthesis; S-adenosyl-L-methionine -> S-adenosyl-L-methionine biosynthesis; spermidine -> spermidine biosynthesis I
Evidence in the reference record: experimental
References: PMID 3157043, 9573363

Summary (from the reference record of this pathway):
General Information: The polyamines (the most common of which are putrescine, spermidine and spermine) are a group of positively charged organic polycations that are involved in many biological processes, including binding to nucleic acids, stabilizing membranes, and stimulating several enzymes. In plants, polyamines have been involved in senescence and morphogenesis [PMID 11537482]. Their specific molecular functions in vivo are however not yet fully understood. putrescine and spermidine are found in all life forms, and spermine is found mostly in eukaryotes. spermine is formed by the addition of a propylamine moiety to spermidine, catalyzed by an aminopropyltransferase termed spermine synthase. The propylamine group is transferred from S-adenosyl 3-(methylthio)propylamine, which is produced by the action of the pyruvoyl-containing enzyme adenosylmethionine decarboxylase. The other product of the aminopropyltransferase reaction is S-methyl-5'-thioadenosine (MTA), which is recycled back to L-methionine.
